Pathway: Carbon fixation pathways in prokaryotes - Pseudomonas mosselii
KEGG pathway pmol00720
Organism: Pseudomonas mosselii (Prokaryotes > Bacteria > other Gammaproteobacteria > Pseudomonas)
The steps and any description are KEGG's general ones. This genome's genes are matched to them by orthology.
Only part of this genome's gene assignments is listed here.
Class: Metabolism > Energy metabolism

Carbon fixation is an important pathway for autotrophs living in various environments. Plants and cyanobacteria fix CO2 as organic compounds using solar energy mainly by the reductive pentose phosphate cycle (also called Calvin cycle, Calvin-Benson cycle, or Calvin-Benson-Bassham cycle). There are, at least, five additional carbon fixation pathways known to exist in autotrophic bacteria and archaea, which differ in reducing compounds, energy source, and oxygen sensitivity of enzymes. (i) The reductive citric acid cycle (Arnon-Buchanan cycle) is found in microaerophiles and anaerobes, such as green sulfur bacteria. In one complete turn of this cycle, four molecules of CO2 are fixed by the enzymes that are sensitive to oxygen, resulting in the production of one molecule of oxaloacetate, which is itself an intermediate of the cycle. (ii) The reductive acetyl-CoA pathway (Wood-Ljungdahl pathway) is found in strictly anaerobic bacteria and archaea (Proteobacteria, Planctomycetes, Spirochaetes, and Euryarchaeota), some of which are methane-forming. A bifunctional enzyme, carbon monoxide dehydrogenase/acetyl-CoA synthase, catalyzes the reactions from CO2 to CO and from CO2 to a methyl group, and then to generate acetyl-CoA. (iii) The 3-hydroxypropionate bicycle is found in some green non-sulphur bacteria of the family Chloroflexaceae. In one complete turn of this bicycle, three molecules of bicarbonate are converted into one molecule of pyruvate. In addition, this bicycle provides the secondary benefit of useful intermediates for biosynthesis: acetyl-CoA, glyoxylate, and succinyl-CoA. (iv) The hydroxypropionate-hydroxybutyrate cycle is found in aerobic Crenarchaeota, Acidianus, Metallosphaera, and Sulfolobales. Some of the intermediates and the carboxylation reactions are the same as in the 3-hydroxypropionate bicycle. One complete turn of this cycle generates two molecules of acetyl-CoA, one of which is reutilized in the the cycle and the other is removed for cell material biosynthesis. (v) The dicarboxylate-hydroxybutyrate cycle was named after its intermediates: succinate (a kind of dicarboxylate) and hydroxybutyrate. This cycle has been found only in Ignicoccus hospitals, a strictly anaerobic hyperthermophilic archaea. Recent genome study suggests that this cycle may exist in Desulfurococcales (to which Ignicoccus belongs) and Thermoproteales (a taxon close to the origin of archaea). The first half of the cycle, from acetyl-CoA to succinate-CoA, corresponds to the reductive citric acid cycle and the latter half of the cycle, from succinate-CoA to two molecules of acetyl-CoA, corresponds to the hydroxypropionate-hydroxybutyrate cycle.

Reactions:
Acetyl-CoA => Malonyl-CoA. ATP + Acetyl-CoA + HCO3- <=> ADP + Orthophosphate + Malonyl-CoA (R00742, EC 6.4.1.2). Catalysed by acetyl-CoA carboxylase, biotin carboxylase subunit: CLJ08_24145.
Succinate <=> Fumarate. Quinone + Succinate <=> Hydroquinone + Fumarate (R02164, EC 1.3.5.1). Catalysed by succinate dehydrogenase iron-sulfur subunit: sdhB (CLJ08_04390); succinate dehydrogenase cytochrome b subunit: sdhC (CLJ08_04405); succinate dehydrogenase membrane anchor subunit: sdhD (CLJ08_04400).
Acetoacetyl-CoA => Acetyl-CoA. 2 Acetyl-CoA <=> CoA + Acetoacetyl-CoA (R00238, EC 2.3.1.9). Catalysed by acetyl-CoA C-acetyltransferase: CLJ08_03965, CLJ08_16655, CLJ08_17060, CLJ08_23825, CLJ08_24320.
Pyruvate => Oxaloacetate. ATP + Pyruvate + HCO3- <=> ADP + Orthophosphate + Oxaloacetate (R00344, EC 6.4.1.1). Catalysed by pyruvate carboxylase subunit A: CLJ08_13185; pyruvate carboxylase subunit B: oadA (CLJ08_13190).
Oxaloacetate => (S)-Malate. (S)-Malate + NAD+ <=> Oxaloacetate + NADH + H+ (R00342, EC 1.1.1.37). Catalysed by malate dehydrogenase: CLJ08_01775.
Succinate => Succinyl-CoA. ATP + Succinate + CoA <=> ADP + Orthophosphate + Succinyl-CoA (R00405, EC 6.2.1.5). Catalysed by succinyl-CoA synthetase beta subunit: CLJ08_04370.
Isocitrate => cis-Aconitate. Isocitrate <=> cis-Aconitate + H2O (R01900, EC 4.2.1.3). Catalysed by aconitate hydratase 2 / 2-methylisocitrate dehydratase: acnB (CLJ08_22565); aconitate hydratase A / 2-methylisocitrate dehydratase: acnA (CLJ08_21525).
cis-Aconitate => Citrate. Citrate <=> cis-Aconitate + H2O (R01325, EC 4.2.1.3). Catalysed by aconitate hydratase 2 / 2-methylisocitrate dehydratase: acnB; aconitate hydratase A / 2-methylisocitrate dehydratase: acnA.
5,10-Methylenetetrahydrofolate => 5-Methyltetrahydrofolate. 5-Methyltetrahydrofolate + NAD+ <=> 5,10-Methylenetetrahydrofolate + NADH + H+ (R07168, EC 1.5.1.54). Catalysed by methylenetetrahydrofolate reductase (NADH): metF (CLJ08_10450).
Acetate => Acetyl-CoA. ATP + Acetate + CoA <=> AMP + Diphosphate + Acetyl-CoA (R00235, EC 6.2.1.1). Catalysed by acetyl-CoA synthetase: acs (CLJ08_20105).
